# Nitrogen metabolism - Anaerococcus vaginalis
KEGG pathway avg00910
Organism: Anaerococcus vaginalis (Prokaryotes > Bacteria > other Bacillota > Anaerococcus)
Derived from the reference map by orthology, which does not show that the pathway is active here.
Class: Metabolism > Energy metabolism

## Reactions
Carbamoyl phosphate => Carbamate. ATP + Carbamate <=> ADP + Carbamoyl phosphate (R01395, EC 2.7.2.2). Catalysed by carbamate kinase: arcC (I6H45_06605).
Ammonia => L-Glutamine. ATP + L-Glutamate + Ammonia <=> ADP + Orthophosphate + L-Glutamine (R00253, EC 6.3.1.2). Catalysed by glutamine synthetase: I6H45_07380.
L-Glutamate <=> Ammonia. L-Glutamate + NAD+ + H2O <=> 2-Oxoglutarate + Ammonia + NADH + H+ (R00243, EC 1.4.1.2). Catalysed by glutamate dehydrogenase: I6H45_07390.
L-Glutamate <=> Ammonia. L-Glutamate + NADP+ + H2O <=> 2-Oxoglutarate + Ammonia + NADPH + H+ (R00248, EC 1.4.1.13). Catalysed by glutamate synthase (NADPH) small chain: gltA (I6H45_02545).
L-Glutamine => L-Glutamate. 2 L-Glutamate + NADP+ <=> L-Glutamine + 2-Oxoglutarate + NADPH + H+ (R00114, EC 1.4.1.13). Catalysed by glutamate synthase (NADPH) small chain: gltA.
Hydroxylamine => Ammonia. Ammonia + NAD+ + H2O <=> Hydroxylamine + NADH + H+ (R00143, EC 1.7.99.1). Catalysed by hydroxylamine reductase: hcp (I6H45_06985).
